Organism: Helianthus annuus
Source: MapMan bin assignment (PLAZA 5.0)

Genes assigned to this bin (2):
- HanXRQChr05g0150331
- HanXRQChr09g0250791

MapMan bin: Multi-process regulation > pyrophosphate homeostasis > plastidial pyrophosphatase
Identifier: 27.6.2
Parent bin: Multi-process regulation > pyrophosphate homeostasis
